Biosynthesis of various plant secondary metabolites - Streptomyces mirabilis
KEGG pathway smib00999
Organism: Streptomyces mirabilis (Prokaryotes > Bacteria > Actinomycetota > Streptomyces)
Genes are placed on KEGG's reference pathway by orthology. The organism may not use every step.
Only part of this genome's gene assignments is listed here.
Class: Metabolism > Biosynthesis of other secondary metabolites

Reactions
* L-Methionine => S-Adenosyl-L-methionine. Orthophosphate + Diphosphate + S-Adenosyl-L-methionine <=> ATP + L-Methionine + H2O (R00177, EC 2.5.1.6). Catalysed by S-adenosylmethionine synthetase: metK (SMIR_00160), metK (SMIR_32580).
* cis-beta-D-Glucosyl-2-hydroxycinnamate => cis-2-Hydroxycinnamate. cis-beta-D-Glucosyl-2-hydroxycinnamate + H2O <=> cis-2-Hydroxycinnamate + D-Glucose (R04998, EC 3.2.1.21). Catalysed by beta-glucosidase: SMIR_09090, SMIR_33615; beta-glucosidase: SMIR_25880.
